Ribosome 30S subunit in Gloeobacter violaceus PCC 7421

Genome GCF_000011385.1 (Cyanobacteriota); 21 of 21 orthologous groups present.

- RpsA, Ribosomal protein S1 (COG0539): GLL_RS05130 (WP_011140989.1, 320 aa)
- RpsB, Ribosomal protein S2 (COG0052): GLL_RS09485 (WP_011141828.1, 274 aa)
- RpsC, Ribosomal protein S3 (COG0092): GLL_RS20200 (WP_011143909.1, 247 aa)
- RpsD, Ribosomal protein S4 or related protein (COG0522): GLL_RS18420 (WP_011143561.1, 206 aa)
- RpsE, Ribosomal protein S5 (COG0098): gvip518 (WP_011143898.1, 223 aa)
- RpsF, Ribosomal protein S6 (COG0360): GLL_RS02265 (WP_011140437.1, 96 aa)
- RpsG, Ribosomal protein S7 (COG0049): GLL_RS20225 (WP_011143914.1, 156 aa)
- RpsH, Ribosomal protein S8 (COG0096): GLL_RS20160 (WP_011143901.1, 133 aa)
- RpsI, Ribosomal protein S9 (COG0103): GLL_RS22745 (WP_011144402.1, 133 aa)
- RpsJ, Ribosomal protein S10 (COG0051): GLL_RS20240 (WP_197530205.1, 102 aa)
- RpsK, Ribosomal protein S11 (COG0100): GLL_RS18425 (WP_011143562.1, 130 aa)
- RpsL, Ribosomal protein S12 (COG0048): GLL_RS20220 (WP_011143913.1, 135 aa)
- RpsM, Ribosomal protein S13 (COG0099): GLL_RS18430 (WP_011143563.1, 127 aa)
- RpsN, Ribosomal protein S14 (COG0199): GLL_RS20165 (WP_011143902.1, 68 aa)
- RpsO, Ribosomal protein S15P/S13E (COG0184): GLL_RS20735 (WP_011144014.1, 89 aa)
- RpsP, Ribosomal protein S16 (COG0228): GLL_RS13615 (WP_164929697.1, 95 aa)
- RpsQ, Ribosomal protein S17 (COG0186): GLL_RS20185 (WP_011143906.1, 83 aa)
- RpsR, Ribosomal protein S18 (COG0238): GLL_RS15780 (WP_011143052.1, 74 aa)
- RpsS, Ribosomal protein S19 (COG0185): GLL_RS04720 (WP_011140906.1, 92 aa)
- RpsT, Ribosomal protein S20 (COG0268): GLL_RS00820 (WP_011140164.1, 102 aa)
- RpsU, Ribosomal protein S21 (COG0828): GLL_RS13075 (WP_011142524.1, 59 aa), GLL_RS13605 (WP_011142630.1, 57 aa)
